# Vesicle trafficking > endocytic trafficking > ESCRT-mediated sorting > ESCRT-III complex > regulatory component *(PROS)

Organism: Solanum tuberosum
Source: MapMan bin assignment (Mercator4 v7, UniTato)

Genes assigned to this bin (1):
- Soltu.DM.01G030380

Identifier: 22.3.1.3.8
Parent bin: Vesicle trafficking > endocytic trafficking > ESCRT-mediated sorting > ESCRT-III complex
